Methane metabolism in unclassified Clostridiales 5 (metagenomic species pangenome msp_1100)
Subsystem of Gut microbiome atlas model msp_1100, a genome-scale metabolic model of unclassified Clostridiales 5 (metagenomic species pangenome msp_1100). It holds 4 reactions.
The model file names no subsystems; reactions are grouped by the subsystem or pathway that their identifiers have in BiGG, VMH, KEGG or MetaCyc, so a group may be only a fragment of its pathway.

- H2O + Formylmethanofuran ⇌ Formate + Methanofuran in the cytosol. rxn07849 (EC 1.2.99.5), no gene assigned.
- ATP + D-fructose-6-phosphate → ADP + D-fructose-1,6-bisphosphate in the cytosol. ATP:D-fructose-6-phosphate 1-phosphotransferase (EC 2.7.1.11), no gene assigned.
- H2O + D-fructose-1,6-bisphosphate → Phosphate + H+ + D-fructose-6-phosphate in the cytosol. D-Fructose-1,6-bisphosphate 1-phosphohydrolase (EC 3.1.3.11), no gene assigned.
- D-fructose-1,6-bisphosphate ⇌ Glycerone-phosphate + Glyceraldehyde3-phosphate in the cytosol. D-Fructose-1,6-bisphosphate D-glyceraldehyde-3-phosphate-lyase (EC 4.1.2.13), no gene assigned.